Pathway: Propanoate metabolism - Arcobacter iocasae
KEGG pathway aie00640
Organism: Arcobacter iocasae (Prokaryotes > Bacteria > Campylobacterota > Arcobacter)
Derived from the reference map by orthology, which does not show that the pathway is active here.
Only part of this genome's gene assignments is listed here.
Class: Metabolism > Carbohydrate metabolism

Methylcitrate cycle (module M00982, partly present)
1) Oxaloacetate + Propanoyl-CoA <=> 2-Methylcitrate. 2-Methylcitrate + CoA <=> Propanoyl-CoA + Oxaloacetate + H2O (R00931, EC 2.3.3.5). Catalysed by 2-methylcitrate synthase: prpC (LXN10_04545).
2) 2-Methylcitrate => 2-Methyl-trans-aconitate. 2-Methylcitrate <=> 2-Methyl-trans-aconitate + H2O (R11263, EC 4.2.1.117). Catalysed by 2-methylcitrate dehydratase (2-methyl-trans-aconitate forming): acnD (LXN10_04550).
3) 2-Methyl-trans-aconitate <=> (Z)-But-2-ene-1,2,3-tricarboxylate (R11264, EC 5.3.3.-). Catalysed by 2-methylaconitate isomerase: prpF (LXN10_04555).
4) (Z)-But-2-ene-1,2,3-tricarboxylate <=> (2S,3R)-3-Hydroxybutane-1,2,3-tricarboxylate. (2S,3R)-3-Hydroxybutane-1,2,3-tricarboxylate <=> (Z)-But-2-ene-1,2,3-tricarboxylate + H2O (R04425, EC 4.2.1.99). Catalysed by aconitate hydratase 2 / 2-methylisocitrate dehydratase: LXN10_12980; aconitate hydratase A / 2-methylisocitrate dehydratase: acnA (LXN10_00545).
5) (2S,3R)-3-Hydroxybutane-1,2,3-tricarboxylate <=> Succinate. (2S,3R)-3-Hydroxybutane-1,2,3-tricarboxylate <=> Pyruvate + Succinate (R00409, EC 4.1.3.30). Catalysed by methylisocitrate lyase: prpB (LXN10_04540).
6) Succinate => Fumarate. Reaction R02164.
7) Fumarate => (S)-Malate. (S)-Malate <=> Fumarate + H2O (R01082, EC 4.2.1.2). Catalysed by fumarate hydratase, class I: LXN10_08800; fumarate hydratase, class II: fumC (LXN10_05850).
8) (S)-Malate => Oxaloacetate. (S)-Malate + NAD+ <=> Oxaloacetate + NADH + H+ (R00342, EC 1.1.1.37). Catalysed by malate dehydrogenase: mdh (LXN10_00300).

Further reactions
3-Oxopropanoate => Acetyl-CoA. 3-Oxopropanoate + CoA + NAD+ <=> Acetyl-CoA + CO2 + NADH + H+ (R00705, EC 1.2.1.18, 1.2.1.27). Catalysed by malonate-semialdehyde dehydrogenase (acetylating) / methylmalonate-semialdehyde dehydrogenase: LXN10_04260.
3-Oxopropanoate => Acetyl-CoA. 3-Oxopropanoate + CoA + NADP+ <=> Acetyl-CoA + CO2 + NADPH + H+ (R00706, EC 1.2.1.18). Catalysed by malonate-semialdehyde dehydrogenase (acetylating) / methylmalonate-semialdehyde dehydrogenase: LXN10_04260.
Propanoyl phosphate <=> Propanoyl-CoA. Propanoyl-CoA + Orthophosphate <=> Propanoyl phosphate + CoA (R00921, EC 2.3.1.8). Catalysed by phosphate acetyltransferase: pta (LXN10_10350).
Enzyme N6-(dihydrolipoyl)lysine => Enzyme N6-(lipoyl)lysine. Enzyme N6-(dihydrolipoyl)lysine + NAD+ <=> Enzyme N6-(lipoyl)lysine + NADH + H+ (R07618, EC 1.8.1.4). Catalysed by dihydrolipoyl dehydrogenase: lpdA (LXN10_03650).
beta-Alanine <=> 3-Oxopropanoate. beta-Alanine + 2-Oxoglutarate <=> 3-Oxopropanoate + L-Glutamate (R00908, EC 2.6.1.19). Catalysed by 4-aminobutyrate aminotransferase / (S)-3-amino-2-methylpropionate transaminase / 5-aminovalerate transaminase: gabT (LXN10_06325).
Acetyl-CoA => Malonyl-CoA. ATP + Acetyl-CoA + HCO3- <=> ADP + Orthophosphate + Malonyl-CoA (R00742, EC 6.4.1.2). Catalysed by acetyl-CoA carboxylase carboxyl transferase subunit beta: accD (LXN10_09975); acetyl-CoA carboxylase biotin carboxyl carrier protein: accB (LXN10_07290).
(S)-Methylmalonate semialdehyde => Propanoyl-CoA. (S)-Methylmalonate semialdehyde + CoA + NAD+ <=> Propanoyl-CoA + CO2 + NADH + H+ (R00935, EC 1.2.1.27). Catalysed by malonate-semialdehyde dehydrogenase (acetylating) / methylmalonate-semialdehyde dehydrogenase: LXN10_04260.
Succinate <=> Succinyl-CoA. ATP + Succinate + CoA <=> ADP + Orthophosphate + Succinyl-CoA (R00405, EC 6.2.1.5). Catalysed by succinyl-CoA synthetase alpha subunit: sucD (LXN10_04355); succinyl-CoA synthetase beta subunit: sucC (LXN10_04350).
